# Protein biosynthesis > cytosolic ribosome > large subunit (LSU) > LSU processome component > SWA2/NOC1 assembly factor

Organism: Galdieria sulphuraria
Source: MapMan bin assignment (Mercator4 X4, Ensembl Plants 39)

Genes assigned to this bin (1):
- Gasu_43790 (CCAAT-box-binding transcription factor)

Identifier: 17.1.1.2.8
Parent bin: Protein biosynthesis > cytosolic ribosome > large subunit (LSU) > LSU processome component
